Organism: Lactiplantibacillus fabifermentans DSM 21115. Proteins placed by automatic annotation (unreviewed entries).

Other members. Genes: efp (DY78_GL002978, A0A0R2NPT7)

Pathway: polypeptide chain elongation (protein biosynthesis) in Lactiplantibacillus fabifermentans DSM 21115.
